# TNFRSF13C
Organism: Gallus gallus

Ligands in cell-cell communication lists:
1. TNFSF13B: listed by ConnectomeDB2025; inferred from the human pair; PMID 11509692, 12721620